# RNA biosynthesis > organelle machinery > RNA polymerase activities > plastid-encoded RNA polymerase (PEP) complex > essential co-factor components > component FLN2

Organism: Populus trichocarpa
Source: MapMan bin assignment (PLAZA 5.0)

Genes assigned to this bin (1):
- LOC7471068 (fructokinase-like 2, chloroplastic)

Identifier: 15.6.1.2.2.12
Parent bin: RNA biosynthesis > organelle machinery > RNA polymerase activities > plastid-encoded RNA polymerase (PEP) complex > essential co-factor components
